Riboflavin metabolism - Klebsiella quasipneumoniae
KEGG pathway kqu00740
Organism: Klebsiella quasipneumoniae (Prokaryotes > Bacteria > Enterobacteria > Klebsiella)
The steps and any description are KEGG's general ones. This genome's genes are matched to them by orthology.
Class: Metabolism > Metabolism of cofactors and vitamins

Riboflavin biosynthesis, plants and bacteria, GTP => riboflavin/FMN/FAD (module M00125, complete in this genome)
Step 1: GTP => 2,5-Diamino-6-(5-phospho-D-ribosylamino)pyrimidin-4(3H)-one. GTP + 4 H2O <=> Formate + 2,5-Diamino-6-(5-phospho-D-ribosylamino)pyrimidin-4(3H)-one + 2 Orthophosphate (R00425, EC 3.5.4.25). Catalysed by GTP cyclohydrolase II: AVR78_15785.
Step 2: 2,5-Diamino-6-(5-phospho-D-ribosylamino)pyrimidin-4(3H)-one => 5-Amino-6-(5'-phosphoribosylamino)uracil. 2,5-Diamino-6-(5-phospho-D-ribosylamino)pyrimidin-4(3H)-one + H2O <=> 5-Amino-6-(5'-phosphoribosylamino)uracil + Ammonia (R03459, EC 3.5.4.26). Catalysed by diaminohydroxyphosphoribosylaminopyrimidine deaminase / 5-amino-6-(5-phosphoribosylamino)uracil reductase: AVR78_10200.
Step 3: 5-Amino-6-(5'-phosphoribosylamino)uracil => 5-Amino-6-(5'-phospho-D-ribitylamino)uracil. 5-Amino-6-(5'-phospho-D-ribitylamino)uracil + NADP+ <=> 5-Amino-6-(5'-phosphoribosylamino)uracil + NADPH + H+ (R03458, EC 1.1.1.193). Catalysed by diaminohydroxyphosphoribosylaminopyrimidine deaminase / 5-amino-6-(5-phosphoribosylamino)uracil reductase: AVR78_10200.
Step 4: 5-Amino-6-(5'-phospho-D-ribitylamino)uracil => 5-Amino-6-(1-D-ribitylamino)uracil. 5-Amino-6-(5'-phospho-D-ribitylamino)uracil + H2O <=> 5-Amino-6-(1-D-ribitylamino)uracil + Orthophosphate (R07280, EC 3.1.3.104). Catalysed by FMN hydrolase / 5-amino-6-(5-phospho-D-ribitylamino)uracil phosphatase: AVR78_13105; FMN hydrolase / 5-amino-6-(5-phospho-D-ribitylamino)uracil phosphatase: AVR78_05405.
Step 5: New starting compound: D-Ribulose 5-phosphate => L-3,4-Dihydroxybutan-2-one 4-phosphate. D-Ribulose 5-phosphate <=> L-3,4-Dihydroxybutan-2-one 4-phosphate + Formate (R07281, EC 4.1.99.12). Catalysed by 3,4-dihydroxy 2-butanone 4-phosphate synthase: AVR78_01120.
Step 6: 5-Amino-6-(1-D-ribitylamino)uracil + L-3,4-Dihydroxybutan-2-one 4-phosphate => 6,7-Dimethyl-8-(D-ribityl)lumazine. 5-Amino-6-(1-D-ribitylamino)uracil + L-3,4-Dihydroxybutan-2-one 4-phosphate <=> 6,7-Dimethyl-8-(D-ribityl)lumazine + 2 H2O + Orthophosphate (R04457, EC 2.5.1.78). Catalysed by 6,7-dimethyl-8-ribityllumazine synthase: AVR78_10205.
Step 7: 6,7-Dimethyl-8-(D-ribityl)lumazine => Riboflavin. 2 6,7-Dimethyl-8-(D-ribityl)lumazine <=> Riboflavin + 5-Amino-6-(1-D-ribitylamino)uracil (R00066, EC 2.5.1.9). Catalysed by riboflavin synthase: AVR78_19055.
Step 8: Riboflavin => FMN. ATP + Riboflavin <=> ADP + FMN (R00549, EC 2.7.1.26). Catalysed by riboflavin kinase / FMN adenylyltransferase: AVR78_08290.
Step 9: FMN => FAD. ATP + FMN <=> Diphosphate + FAD (R00161, EC 2.7.7.2). Catalysed by riboflavin kinase / FMN adenylyltransferase: AVR78_08290.

Further reactions
FMN => Riboflavin. FMN + H2O <=> Riboflavin + Orthophosphate (R00548, EC 3.1.3.102, 3.1.3.2). Catalysed by 4-phytase / acid phosphatase: AVR78_11805; acid phosphatase (class B): AVR78_06085; acid phosphatase (class A): AVR78_15410; FMN hydrolase / 5-amino-6-(5-phospho-D-ribitylamino)uracil phosphatase: AVR78_13105; FMN hydrolase / 5-amino-6-(5-phospho-D-ribitylamino)uracil phosphatase: AVR78_05405.
Riboflavin => Reduced riboflavin. Reduced riboflavin + NADP+ <=> Riboflavin + NADPH + H+ (R05707, EC 1.5.1.41). Catalysed by NAD(P)H-flavin reductase: AVR78_05550.
FMN => Reduced FMN. Reduced FMN + NAD+ <=> FMN + NADH + H+ (R05705, EC 1.5.1.36, 1.5.1.41). Catalysed by flavin reductase (NADH): AVR78_07745; NAD(P)H-flavin reductase: AVR78_05550.
Dimethylallyl phosphate + Reduced FMN => Prenylated FMNH2. Dimethylallyl phosphate + Reduced FMN <=> Prenylated FMNH2 + Orthophosphate (R11225, EC 2.5.1.129). Catalysed by flavin prenyltransferase: AVR78_22810, AVR78_25290.
FMN => Reduced FMN. Reduced FMN + NADP+ <=> FMN + NADPH + H+ (R05706, EC 1.5.1.38). Catalysed by FMN reductase: AVR78_13650.
Riboflavin => Reduced riboflavin. Reduced riboflavin + NAD+ <=> Riboflavin + NADH + H+ (R09750, EC 1.5.1.36, 1.5.1.41). Catalysed by flavin reductase (NADH): AVR78_07745; NAD(P)H-flavin reductase: AVR78_05550.
FAD => FADH2. FADH2 + NAD+ <=> FAD + NADH + H+ (R09748, EC 1.5.1.36). Catalysed by flavin reductase (NADH): AVR78_07745.
Dimethylallyl diphosphate => Dimethylallyl phosphate. Dimethylallyl diphosphate + H2O <=> Dimethylallyl phosphate + Orthophosphate (R12896, EC 3.6.1.-). Catalysed by ADP-ribose diphosphatase: AVR78_01090, AVR78_04020; phosphatase NudJ: AVR78_14775.
Prenol => Dimethylallyl phosphate. Prenol + ATP <=> Dimethylallyl phosphate + ADP (R12897, EC 2.7.1.-). Catalysed by hydroxyethylthiazole kinase: AVR78_21990.

Compounds on the reference map, across all species
FAD; GTP; FMN; D-Ribulose 5-phosphate; Dimethylallyl diphosphate; Riboflavin; Ribitol; Reduced riboflavin; 5-Amino-6-(5'-phosphoribosylamino)uracil; 2,5-Diamino-6-(5-phospho-D-ribosylamino)pyrimidin-4(3H)-one; FADH2; Prenol; Lumichrome; Reduced FMN; Dimethylbenzimidazole; 6,7-Dimethyl-8-(D-ribityl)lumazine; 5-Amino-6-(5'-phospho-D-ribitylamino)uracil; 5-Amino-6-(1-D-ribitylamino)uracil; 7-Hydroxy-6-methyl-8-ribityllumazine; L-3,4-Dihydroxybutan-2-one 4-phosphate; 2-Amino-5-formylamino-6-(5-phospho-D-ribosylamino)pyrimidin-4(3H)-one; 2,5-Diamino-6-(5-phospho-D-ribitylamino)pyrimidin-4(3H)-one; Dimethylallyl phosphate; Prenylated FMNH2

Modules complete in this genome
Riboflavin biosynthesis, plants and bacteria, GTP => riboflavin/FMN/FAD (M00125)

Related pathways
Pentose phosphate pathway; Pentose and glucuronate interconversions; Purine metabolism; Porphyrin metabolism; Terpenoid backbone biosynthesis
